A KEGG organism pathway
Organism: Micromonospora tulbaghiae (Prokaryotes > Bacteria > Actinomycetota > Micromonospora)
Projected from a reference pathway through KEGG orthologs, so not all of it need apply to this organism.

Reactions:
- GlcNAc-pyrophosphoryldecaprenol + dTDP-L-rhamnose => Rhamnosyl-N-acetyl-glucosaminyl-decaprenyl diphosphate. dTDP-L-rhamnose + GlcNAc-pyrophosphoryldecaprenol <=> dTDP + Rhamnosyl-N-acetyl-glucosaminyl-decaprenyl diphosphate (R12077, EC 2.4.1.289). Catalysed by N-acetylglucosaminyl-diphospho-decaprenol L-rhamnosyltransferase: CSH63_18655, CSH63_18665.

Other genes on the map:
- CSH63_27110: hypothetical protein [K16648; EC 2.4.2.-]

The pathway described above: Arabinogalactan biosynthesis - Mycobacterium - Micromonospora tulbaghiae
KEGG pathway mtua00572
Class: Metabolism > Glycan biosynthesis and metabolism

Just like lipoarabinomannan (map00571), arabinogalactan (AG) is a major heteropolysaccharide found on the mycobacterium cell wall. AG consists of a linear galactan chain of galactofuranosyl (Galf) residues covalently connected to peptidoglycan (PG), with branches of three similar arabinan chains comprising arabinofuranosyl (Araf) residues. The non-reducing ends of arabinans are often covalently attached to the long fatty acids of mycolic acids. Thus, the covalently linked network of PG and mycolylated AG, termed the mycolyl-arabinogalactan-peptidoglycan (mAGP) complex, forms an exceptionally robust cell wall and provides a permeability barrier to antibiotics.
